L-cysteine biosynthesis in Streptomyces lavendulae subsp. lavendulae

Class: Amino-acid biosynthesis. Proteins placed by automatic annotation (unreviewed entries).

Sub-pathway: L-cysteine from L-homocysteine and L-serine
Step 1 of 2: cystathionine beta-synthase (EC 4.2.1.22). Genes: cbs (SLAV_22665, A0A2K8PHX7)
  L-homocysteine + L-serine = L,L-cystathionine + H2O [RHEA:10112]
